Thymidylate biosynthesis in Natronomonas pharaonis DSM 2160

Genome GCF_000026045.1 (Euryarchaeota); 3 of 7 orthologous groups present.

- Dcd, dCTP deaminase (COG0717; EC 3.5.4.13): NP_RS02395 (WP_011322204.1, 153 aa), NP_RS12730 (WP_011324284.1, 195 aa)
  dCTP + H2O + H(+) = dUTP + NH4(+)
- ThyA, Thymidylate synthase (COG0207; EC 2.1.1.45): NP_RS07230 (WP_011323177.1, 342 aa)
  dUMP + (6R)-5,10-methylene-5,6,7,8-tetrahydrofolate = 7,8-dihydrofolate + dTMP
- Tmk, Thymidylate kinase (COG0125; EC 2.7.4.9): NP_RS06115 (WP_011322956.1, 196 aa)
  dTMP + ATP = dTDP + ADP
Not found in this genome: NrdD (COG1328), Dut (COG0756), Dut2 (COG4508), ThyX (COG1351)
